# Protein biosynthesis > aminoacyl-tRNA synthetase activities > glutamate-tRNA ligase

Organism: Schrenkiella parvula
Source: MapMan bin assignment (PLAZA 5.0)

Genes assigned to this bin (2):
- Sp2g21350
- Sp2g27120

Identifier: 17.2.7
Parent bin: Protein biosynthesis > aminoacyl-tRNA synthetase activities
